Clusters of the STRING functional association network
Organism: Dinothrombium tinctorium

Mixed, incl. SPARC/Testican, calcium-binding domain, and Heat shock protein DnaJ, cysteine-rich domain superfamily: B4U79_01365 (Transmembrane protein 151B-like protein); B4U79_10908 (Protein SSUH2-like protein); B4U79_12083 (RUS1 family protein C16orf58-like protein); B4U79_17230 (Mushroom body large-type Kenyon cell-specific protein 1-like protein); B4U79_11564 (Galectin); B4U79_06404 (Sparc-related modular calcium-binding protein 1-like protein)
Intraciliary transport particle, and Anterograde axonal transport: B4U79_05523 (WD repeat-containing protein 35-like isoform X2); B4U79_09339 (WD_REPEATS_REGION domain-containing protein); B4U79_08818 (Wimple/ift172-like protein); B4U79_06428 (Thyroid receptor-interacting protein 11-like protein); B4U79_02667 (Intraflagellar transport protein 52-like protein); B4U79_02692 (Clusterin-associated protein 1-like protein); B4U79_15993 (Kinesin-associated protein 3-like protein); B4U79_03010 (Kinesin-like protein kif3a); B4U79_04527 (Tubby-related protein 3-like protein); B4U79_02693 (Uncharacterized protein); B4U79_00587 (Kinesin-like protein 4); B4U79_00588 (Kinesin-like protein 4); B4U79_06737 (Uncharacterized protein); B4U79_10986 (WD-repeat protein-like protein); B4U79_09695 (Intraflagellar transport protein 46-like protein); B4U79_06962 (Uncharacterized protein); B4U79_02786 (Tetratricopeptide repeat protein 30A-like protein); B4U79_09106 (Spc7-like protein); B4U79_05524 (Intraflagellar transport protein 140-like protein); B4U79_06817 (Kinesin-like protein KIF3B); B4U79_07445 (Tetratricopeptide repeat protein 21B-like protein); B4U79_04546 (WD repeat-containing protein 35-like isoform X1); B4U79_05663 (WD repeat-containing protein 35-like isoform X2); B4U79_13650 (Intraflagellar transport protein 88-like isoform X1); B4U79_13344 (Kinesin-like protein KIF3B); B4U79_15583 (Kinesin-like protein); B4U79_06239 (Intraflagellar transport protein 56-like isoform X2); B4U79_04192 (Intraflagellar transport protein 122-like protein)
Mixed, incl. Tripartite DENN domain, and Disintegrin, conserved site: B4U79_06670 (SH2 domain-containing adapter protein F-like protein); B4U79_08896 (Late secretory pathway protein AVL9-like protein); B4U79_16444 (Rap1 GTPase-GDP dissociation stimulator 1-B-like protein); B4U79_10827 (DENN domain-containing protein 4C-like protein); B4U79_08192 (T-cell immunomodulatory protein-like protein); B4U79_07561 (SH2 domain-containing adapter protein F-like protein); B4U79_03399 (Rap1 GTPase-GDP dissociation stimulator 1-B-like protein); B4U79_08652 (Phosphorylated CTD-interacting factor-like protein); B4U79_08813 (Disintegrin and metalloproteinase domain-containing protein 9-like pro); B4U79_16550 (WD repeat-containing protein 54-like protein); B4U79_01224 (DENN domain-containing protein 5A-like protein); B4U79_01255 (Disintegrin and metalloproteinase domain-containing protein 9-like pro)
Tripartite DENN domain, and Disintegrin, conserved site: B4U79_08896 (Late secretory pathway protein AVL9-like protein); B4U79_10827 (DENN domain-containing protein 4C-like protein); B4U79_16550 (WD repeat-containing protein 54-like protein); B4U79_01224 (DENN domain-containing protein 5A-like protein); B4U79_01255 (Disintegrin and metalloproteinase domain-containing protein 9-like pro)
Intraciliary transport particle, and Anterograde axonal transport: B4U79_05523 (WD repeat-containing protein 35-like isoform X2); B4U79_09339 (WD_REPEATS_REGION domain-containing protein); B4U79_08818 (Wimple/ift172-like protein); B4U79_02667 (Intraflagellar transport protein 52-like protein); B4U79_02692 (Clusterin-associated protein 1-like protein); B4U79_15993 (Kinesin-associated protein 3-like protein); B4U79_04527 (Tubby-related protein 3-like protein); B4U79_02693 (Uncharacterized protein); B4U79_00587 (Kinesin-like protein 4); B4U79_10986 (WD-repeat protein-like protein); B4U79_09695 (Intraflagellar transport protein 46-like protein); B4U79_06962 (Uncharacterized protein); B4U79_02786 (Tetratricopeptide repeat protein 30A-like protein); B4U79_09106 (Spc7-like protein); B4U79_05524 (Intraflagellar transport protein 140-like protein); B4U79_07445 (Tetratricopeptide repeat protein 21B-like protein); B4U79_04546 (WD repeat-containing protein 35-like isoform X1); B4U79_05663 (WD repeat-containing protein 35-like isoform X2); B4U79_13650 (Intraflagellar transport protein 88-like isoform X1); B4U79_13344 (Kinesin-like protein KIF3B); B4U79_15583 (Kinesin-like protein); B4U79_06239 (Intraflagellar transport protein 56-like isoform X2); B4U79_04192 (Intraflagellar transport protein 122-like protein)
Mixed, incl. Cytolysin/lectin, and Thyroglobulin type I repeats.: B4U79_18676 (Hemolytic toxin Avt-1-like protein); B4U79_18506 (Protein-glutamine gamma-glutamyltransferase 2-like protein); B4U79_18296 (Zinc finger and BTB domain-containing protein 22-like protein); B4U79_16216 (U24-ctenitoxin-Pn1a-like protein); B4U79_16440 (Hemolytic toxin Avt-1-like protein); B4U79_08032 (ABC transporter G family member 23-like protein); B4U79_09358 (PiggyBac transposable element-derived protein 4-like protein); B4U79_19200 (Cytolysin RTX-A-like protein); B4U79_19044 (Cytolysin RTX-A-like protein); B4U79_17153 (Hemolytic toxin Avt-1-like protein); B4U79_18518 (Hemolytic toxin Avt-1-like protein); B4U79_19028 (Uncharacterized protein)
Sea anemone actinoporin-like, and Cytolysin/lectin: B4U79_18676 (Hemolytic toxin Avt-1-like protein); B4U79_18296 (Zinc finger and BTB domain-containing protein 22-like protein); B4U79_16440 (Hemolytic toxin Avt-1-like protein); B4U79_09358 (PiggyBac transposable element-derived protein 4-like protein); B4U79_19200 (Cytolysin RTX-A-like protein); B4U79_19044 (Cytolysin RTX-A-like protein)
Intraciliary transport particle: B4U79_05523 (WD repeat-containing protein 35-like isoform X2); B4U79_09339 (WD_REPEATS_REGION domain-containing protein); B4U79_08818 (Wimple/ift172-like protein); B4U79_02667 (Intraflagellar transport protein 52-like protein); B4U79_02692 (Clusterin-associated protein 1-like protein); B4U79_04527 (Tubby-related protein 3-like protein); B4U79_02693 (Uncharacterized protein); B4U79_10986 (WD-repeat protein-like protein); B4U79_09695 (Intraflagellar transport protein 46-like protein); B4U79_06962 (Uncharacterized protein); B4U79_02786 (Tetratricopeptide repeat protein 30A-like protein); B4U79_09106 (Spc7-like protein); B4U79_05524 (Intraflagellar transport protein 140-like protein); B4U79_07445 (Tetratricopeptide repeat protein 21B-like protein); B4U79_04546 (WD repeat-containing protein 35-like isoform X1); B4U79_13650 (Intraflagellar transport protein 88-like isoform X1); B4U79_06239 (Intraflagellar transport protein 56-like isoform X2); B4U79_04192 (Intraflagellar transport protein 122-like protein)
Symport, and Solute carrier family 13: B4U79_14982 (Sodium-dependent nutrient amino acid transporter 1-like protein); B4U79_04554 (Sodium-and chloride-dependent GABA transporter 2-like isoform X2); B4U79_08103 (Transporter); B4U79_03349 (Solute carrier family 13 member 5-like protein); B4U79_04003 (Sodium-and chloride-dependent glycine transporter 2-like protein); B4U79_14749 (Solute carrier family 13 member 5-like protein); B4U79_02707 (Sodium-and chloride-dependent GABA transporter 1-like protein); B4U79_06158 (Sodium-and chloride-dependent GABA transporter ine-like protein); B4U79_11058 (Solute carrier family 13-like protein 2); B4U79_10897 (Solute carrier family 13 member 5-like protein); B4U79_00942 (Sodium:neurotransmitter symporter-like protein 2); B4U79_00615 (Transporter); B4U79_03750 (Amino acid transporter); B4U79_03914 (Transporter); B4U79_04982 (Transporter); B4U79_02011 (Phosphate transporter); B4U79_04483 (Sodium-and chloride-dependent GABA transporter 2-like protein); B4U79_13140 (Sodium-and chloride-dependent glycine transporter-like protein); B4U79_04860 (Transporter); B4U79_05918 (Sodium-dependent nutrient amino acid transporter 1-like protein); B4U79_03911 (Transporter); B4U79_00137 (Sodium-dependent neutral amino acid transporter B(0)AT1-like protein); B4U79_05928 (Solute carrier family 13 member 2-like protein); B4U79_05929 (Uncharacterized protein); B4U79_08564 (Transporter); B4U79_14322 (Sodium-dependent serotonin transporter-like protein); B4U79_12958 (Sodium-and chloride-dependent glycine transporter 2-like protein); B4U79_03029 (Excitatory amino acid transporter 3-like protein); B4U79_11817 (Transporter); B4U79_05842 (Solute carrier family 13 member 5-like protein); B4U79_04728 (Sodium-dependent nutrient amino acid transporter 1-like protein); B4U79_15234 (Sodium-dependent nutrient amino acid transporter 1-like protein); B4U79_06238 (Sodium-dependent nutrient amino acid transporter 1-like protein); B4U79_15182 (High-affinity octopamine transporter protein 1-like protein); B4U79_01356 (Phosphate transporter); B4U79_00819 (Sodium-and chloride-dependent GABA transporter 1-like protein); B4U79_13481 (Amino acid transporter); B4U79_13482 (Amino acid transporter); B4U79_06089 (Uncharacterized protein)
Sodium:neurotransmitter symporter superfamily: B4U79_14982 (Sodium-dependent nutrient amino acid transporter 1-like protein); B4U79_04554 (Sodium-and chloride-dependent GABA transporter 2-like isoform X2); B4U79_08103 (Transporter); B4U79_04003 (Sodium-and chloride-dependent glycine transporter 2-like protein); B4U79_02707 (Sodium-and chloride-dependent GABA transporter 1-like protein); B4U79_06158 (Sodium-and chloride-dependent GABA transporter ine-like protein); B4U79_00942 (Sodium:neurotransmitter symporter-like protein 2); B4U79_00615 (Transporter); B4U79_03914 (Transporter); B4U79_04982 (Transporter); B4U79_04483 (Sodium-and chloride-dependent GABA transporter 2-like protein); B4U79_13140 (Sodium-and chloride-dependent glycine transporter-like protein); B4U79_04860 (Transporter); B4U79_05918 (Sodium-dependent nutrient amino acid transporter 1-like protein); B4U79_03911 (Transporter); B4U79_00137 (Sodium-dependent neutral amino acid transporter B(0)AT1-like protein); B4U79_08564 (Transporter); B4U79_12958 (Sodium-and chloride-dependent glycine transporter 2-like protein); B4U79_11817 (Transporter); B4U79_04728 (Sodium-dependent nutrient amino acid transporter 1-like protein); B4U79_15234 (Sodium-dependent nutrient amino acid transporter 1-like protein); B4U79_06238 (Sodium-dependent nutrient amino acid transporter 1-like protein); B4U79_15182 (High-affinity octopamine transporter protein 1-like protein); B4U79_00819 (Sodium-and chloride-dependent GABA transporter 1-like protein); B4U79_06089 (Uncharacterized protein)
Sodium:neurotransmitter symporter superfamily: B4U79_14982 (Sodium-dependent nutrient amino acid transporter 1-like protein); B4U79_04554 (Sodium-and chloride-dependent GABA transporter 2-like isoform X2); B4U79_08103 (Transporter); B4U79_02707 (Sodium-and chloride-dependent GABA transporter 1-like protein); B4U79_06158 (Sodium-and chloride-dependent GABA transporter ine-like protein); B4U79_00942 (Sodium:neurotransmitter symporter-like protein 2); B4U79_00615 (Transporter); B4U79_03914 (Transporter); B4U79_04483 (Sodium-and chloride-dependent GABA transporter 2-like protein); B4U79_13140 (Sodium-and chloride-dependent glycine transporter-like protein); B4U79_04860 (Transporter); B4U79_05918 (Sodium-dependent nutrient amino acid transporter 1-like protein); B4U79_00137 (Sodium-dependent neutral amino acid transporter B(0)AT1-like protein); B4U79_08564 (Transporter); B4U79_04728 (Sodium-dependent nutrient amino acid transporter 1-like protein); B4U79_15234 (Sodium-dependent nutrient amino acid transporter 1-like protein); B4U79_06238 (Sodium-dependent nutrient amino acid transporter 1-like protein); B4U79_15182 (High-affinity octopamine transporter protein 1-like protein); B4U79_00819 (Sodium-and chloride-dependent GABA transporter 1-like protein); B4U79_06089 (Uncharacterized protein)
Sodium:neurotransmitter symporter superfamily: B4U79_08103 (Transporter); B4U79_02707 (Sodium-and chloride-dependent GABA transporter 1-like protein); B4U79_00942 (Sodium:neurotransmitter symporter-like protein 2); B4U79_00615 (Transporter); B4U79_04483 (Sodium-and chloride-dependent GABA transporter 2-like protein); B4U79_13140 (Sodium-and chloride-dependent glycine transporter-like protein); B4U79_04860 (Transporter); B4U79_05918 (Sodium-dependent nutrient amino acid transporter 1-like protein); B4U79_00137 (Sodium-dependent neutral amino acid transporter B(0)AT1-like protein); B4U79_04728 (Sodium-dependent nutrient amino acid transporter 1-like protein); B4U79_15234 (Sodium-dependent nutrient amino acid transporter 1-like protein); B4U79_06238 (Sodium-dependent nutrient amino acid transporter 1-like protein); B4U79_15182 (High-affinity octopamine transporter protein 1-like protein); B4U79_00819 (Sodium-and chloride-dependent GABA transporter 1-like protein); B4U79_06089 (Uncharacterized protein)
Neurotransmitter:sodium symporter activity, and Gamma-aminobutyric acid:sodium symporter activity: B4U79_00942 (Sodium:neurotransmitter symporter-like protein 2); B4U79_00615 (Transporter); B4U79_04483 (Sodium-and chloride-dependent GABA transporter 2-like protein); B4U79_00137 (Sodium-dependent neutral amino acid transporter B(0)AT1-like protein); B4U79_15234 (Sodium-dependent nutrient amino acid transporter 1-like protein)
Mixed, incl. Reuptake of GABA, and Serotonin clearance from the synaptic cleft: B4U79_02707 (Sodium-and chloride-dependent GABA transporter 1-like protein); B4U79_04728 (Sodium-dependent nutrient amino acid transporter 1-like protein); B4U79_06238 (Sodium-dependent nutrient amino acid transporter 1-like protein); B4U79_15182 (High-affinity octopamine transporter protein 1-like protein); B4U79_00819 (Sodium-and chloride-dependent GABA transporter 1-like protein); B4U79_06089 (Uncharacterized protein)
Intraciliary transport particle B: B4U79_09339 (WD_REPEATS_REGION domain-containing protein); B4U79_08818 (Wimple/ift172-like protein); B4U79_02667 (Intraflagellar transport protein 52-like protein); B4U79_02786 (Tetratricopeptide repeat protein 30A-like protein); B4U79_13650 (Intraflagellar transport protein 88-like isoform X1); B4U79_06239 (Intraflagellar transport protein 56-like isoform X2)
Serotonin clearance from the synaptic cleft, and Sodium:neurotransmitter symporter superfamily: B4U79_14982 (Sodium-dependent nutrient amino acid transporter 1-like protein); B4U79_04554 (Sodium-and chloride-dependent GABA transporter 2-like isoform X2); B4U79_06158 (Sodium-and chloride-dependent GABA transporter ine-like protein); B4U79_03914 (Transporter); B4U79_08564 (Transporter)
Solute carrier family 13, and Sodium:dicarboxylate symporter: B4U79_03349 (Solute carrier family 13 member 5-like protein); B4U79_14749 (Solute carrier family 13 member 5-like protein); B4U79_11058 (Solute carrier family 13-like protein 2); B4U79_10897 (Solute carrier family 13 member 5-like protein); B4U79_03750 (Amino acid transporter); B4U79_02011 (Phosphate transporter); B4U79_05928 (Solute carrier family 13 member 2-like protein); B4U79_05929 (Uncharacterized protein); B4U79_03029 (Excitatory amino acid transporter 3-like protein); B4U79_05842 (Solute carrier family 13 member 5-like protein); B4U79_01356 (Phosphate transporter); B4U79_13481 (Amino acid transporter); B4U79_13482 (Amino acid transporter)
Citrate transporter, and Sodium:dicarboxylate symporter: B4U79_03349 (Solute carrier family 13 member 5-like protein); B4U79_14749 (Solute carrier family 13 member 5-like protein); B4U79_11058 (Solute carrier family 13-like protein 2); B4U79_03750 (Amino acid transporter); B4U79_02011 (Phosphate transporter); B4U79_13482 (Amino acid transporter)
Sodium:solute symporter family: B4U79_03887 (Uncharacterized protein); B4U79_12452 (Sodium-coupled monocarboxylate transporter 1-like protein 2); B4U79_10306 (Uncharacterized protein); B4U79_02679 (Sodium-coupled monocarboxylate transporter 1-like protein 2); B4U79_14434 (Putative sodium-dependent multivitamin transporter-like protein); B4U79_10977 (Uncharacterized protein); B4U79_04625 (Sodium-coupled monocarboxylate transporter 1-like protein); B4U79_03560 (Sodium-coupled monocarboxylate transporter 1-like protein 1); B4U79_12335 (Sodium-coupled monocarboxylate transporter 2-like protein); B4U79_02097 (Sodium-dependent multivitamin transporter-like protein); B4U79_11790 (Uncharacterized protein); B4U79_09987 (Sodium-coupled monocarboxylate transporter 1-like protein 1); B4U79_04199 (Sodium/myo-inositol cotransporter-like protein); B4U79_04718 (Sodium/glucose cotransporter 4-like protein); B4U79_06976 (Putative sodium-dependent multivitamin transporter-like protein); B4U79_09422 (Sodium-coupled monocarboxylate transporter 1-like protein 2); B4U79_14672 (Sodium-coupled monocarboxylate transporter 1-like protein 2); B4U79_04740 (Sodium-coupled monocarboxylate transporter 1-like protein); B4U79_01498 (Sodium-coupled monocarboxylate transporter 1-like protein 2); B4U79_06012 (Sodium-coupled monocarboxylate transporter 1-like protein 2); B4U79_11561 (Putative sodium-dependent multivitamin transporter-like protein); B4U79_09853 (Sodium-coupled monocarboxylate transporter 1-like protein 1); B4U79_08505 (Sodium-coupled monocarboxylate transporter 1-like protein 1); B4U79_04198 (Sodium/myo-inositol cotransporter-like protein); B4U79_08602 (Sodium-coupled monocarboxylate transporter 1-like protein 2); B4U79_10775 (Sodium-coupled monocarboxylate transporter 1-like protein); B4U79_07170 (Sodium/glucose cotransporter-like protein); B4U79_12561 (Sodium-coupled monocarboxylate transporter 1-like protein 2)
Sodium:solute symporter family: B4U79_03887 (Uncharacterized protein); B4U79_12452 (Sodium-coupled monocarboxylate transporter 1-like protein 2); B4U79_10306 (Uncharacterized protein); B4U79_02679 (Sodium-coupled monocarboxylate transporter 1-like protein 2); B4U79_14434 (Putative sodium-dependent multivitamin transporter-like protein); B4U79_10977 (Uncharacterized protein); B4U79_04625 (Sodium-coupled monocarboxylate transporter 1-like protein); B4U79_03560 (Sodium-coupled monocarboxylate transporter 1-like protein 1); B4U79_12335 (Sodium-coupled monocarboxylate transporter 2-like protein); B4U79_02097 (Sodium-dependent multivitamin transporter-like protein); B4U79_11790 (Uncharacterized protein); B4U79_09987 (Sodium-coupled monocarboxylate transporter 1-like protein 1); B4U79_04199 (Sodium/myo-inositol cotransporter-like protein); B4U79_04718 (Sodium/glucose cotransporter 4-like protein); B4U79_06976 (Putative sodium-dependent multivitamin transporter-like protein); B4U79_14672 (Sodium-coupled monocarboxylate transporter 1-like protein 2); B4U79_01498 (Sodium-coupled monocarboxylate transporter 1-like protein 2); B4U79_06012 (Sodium-coupled monocarboxylate transporter 1-like protein 2); B4U79_11561 (Putative sodium-dependent multivitamin transporter-like protein); B4U79_04198 (Sodium/myo-inositol cotransporter-like protein); B4U79_08602 (Sodium-coupled monocarboxylate transporter 1-like protein 2); B4U79_07170 (Sodium/glucose cotransporter-like protein); B4U79_12561 (Sodium-coupled monocarboxylate transporter 1-like protein 2)
Sodium:solute symporter family: B4U79_12452 (Sodium-coupled monocarboxylate transporter 1-like protein 2); B4U79_10306 (Uncharacterized protein); B4U79_02679 (Sodium-coupled monocarboxylate transporter 1-like protein 2); B4U79_14434 (Putative sodium-dependent multivitamin transporter-like protein); B4U79_10977 (Uncharacterized protein); B4U79_12335 (Sodium-coupled monocarboxylate transporter 2-like protein); B4U79_02097 (Sodium-dependent multivitamin transporter-like protein); B4U79_11790 (Uncharacterized protein); B4U79_04199 (Sodium/myo-inositol cotransporter-like protein); B4U79_04718 (Sodium/glucose cotransporter 4-like protein); B4U79_06976 (Putative sodium-dependent multivitamin transporter-like protein); B4U79_14672 (Sodium-coupled monocarboxylate transporter 1-like protein 2); B4U79_01498 (Sodium-coupled monocarboxylate transporter 1-like protein 2); B4U79_06012 (Sodium-coupled monocarboxylate transporter 1-like protein 2); B4U79_11561 (Putative sodium-dependent multivitamin transporter-like protein); B4U79_04198 (Sodium/myo-inositol cotransporter-like protein); B4U79_08602 (Sodium-coupled monocarboxylate transporter 1-like protein 2); B4U79_07170 (Sodium/glucose cotransporter-like protein)
Sodium:solute symporter family: B4U79_12452 (Sodium-coupled monocarboxylate transporter 1-like protein 2); B4U79_10306 (Uncharacterized protein); B4U79_02679 (Sodium-coupled monocarboxylate transporter 1-like protein 2); B4U79_14434 (Putative sodium-dependent multivitamin transporter-like protein); B4U79_02097 (Sodium-dependent multivitamin transporter-like protein); B4U79_11790 (Uncharacterized protein); B4U79_04718 (Sodium/glucose cotransporter 4-like protein); B4U79_06976 (Putative sodium-dependent multivitamin transporter-like protein); B4U79_01498 (Sodium-coupled monocarboxylate transporter 1-like protein 2); B4U79_06012 (Sodium-coupled monocarboxylate transporter 1-like protein 2); B4U79_11561 (Putative sodium-dependent multivitamin transporter-like protein); B4U79_08602 (Sodium-coupled monocarboxylate transporter 1-like protein 2); B4U79_07170 (Sodium/glucose cotransporter-like protein)
Sodium:solute symporter family: B4U79_12452 (Sodium-coupled monocarboxylate transporter 1-like protein 2); B4U79_10306 (Uncharacterized protein); B4U79_02679 (Sodium-coupled monocarboxylate transporter 1-like protein 2); B4U79_11790 (Uncharacterized protein); B4U79_01498 (Sodium-coupled monocarboxylate transporter 1-like protein 2); B4U79_07170 (Sodium/glucose cotransporter-like protein)
Sodium:solute symporter family: B4U79_10977 (Uncharacterized protein); B4U79_12335 (Sodium-coupled monocarboxylate transporter 2-like protein); B4U79_04199 (Sodium/myo-inositol cotransporter-like protein); B4U79_14672 (Sodium-coupled monocarboxylate transporter 1-like protein 2); B4U79_04198 (Sodium/myo-inositol cotransporter-like protein)
Mixed, incl. MFS_1 like family, and SPX domain: B4U79_14784 (Putative serine protease K12H4.7-like protein); B4U79_15911 (Tetraspanin); B4U79_07162 (Xenotropic and polytropic retrovirus receptor 1-like protein); B4U79_10459 (Uncharacterized protein); B4U79_11259 (Major facilitator superfamily domain-containing protein 12-like protei); B4U79_16580 (Diguanylate cyclase-like protein); B4U79_05424 (Hippocampus abundant transcript 1 protein-like protein); B4U79_01494 (Transmembrane protein 104-like protein); B4U79_07584 (Transmembrane protein 104-like isoform X2); B4U79_02198 (Hippocampus abundant transcript 1 protein-like protein); B4U79_10074 (Transmembrane protein 184C-like protein); B4U79_02168 (Major facilitator superfamily domain-containing protein 6-like protein); B4U79_02223 (Major facilitator superfamily domain-containing protein 10-like protei); B4U79_15764 (SUN domain-containing protein); B4U79_00403 (Major facilitator superfamily domain-containing protein 6-like protein); B4U79_08223 (Transmembrane protein 104-like protein); B4U79_13053 (Tumor necrosis factor: alpha-induced protein 8-like protein); B4U79_00535 (Major facilitator superfamily domain-containing protein 1-like protein); B4U79_16766 (Major facilitator superfamily domain-containing protein 6-like protein); B4U79_16178 (Proton-coupled folate transporter-like protein); B4U79_13950 (Uncharacterized protein); B4U79_06927 (TBC domain-containing protein kinase-like protein); B4U79_02835 (Uncharacterized protein); B4U79_06933 (Coiled-coil domain-containing protein-like protein); B4U79_04283 (UNC93-like protein MFSD11); B4U79_00856 (Uncharacterized protein); B4U79_07069 (Protein TAPT1-like protein); B4U79_10543 (Cystinosin-like protein 1); B4U79_03111 (Xenotropic and polytropic retrovirus receptor 1-like protein); B4U79_04031 (Xenotropic and polytropic retrovirus receptor 1-like protein); B4U79_01818 (Xenotropic and polytropic murine leukemia virus receptor xpr1-like pro); B4U79_10029 (Major facilitator superfamily domain-containing protein 6-like protein); B4U79_05891 (Coiled-coil domain-containing protein-like protein); B4U79_09230 (Major facilitator superfamily domain-containing protein 6-like protein); B4U79_13399 (MOB kinase activator-like 3); B4U79_10056 (Major facilitator superfamily domain-containing protein 6-like protein); B4U79_02266 (Cystinosin-like protein); B4U79_07799 (Protein spinster-like protein); B4U79_13992 (Battenin); B4U79_13995 (Battenin); B4U79_10411 (Mic1 domain-containing protein)
